A KEGG organism pathway
Organism: Enterobacter chuandaensis (Prokaryotes > Bacteria > Enterobacteria > Enterobacter)
The steps and any description are KEGG's general ones. This genome's genes are matched to them by orthology.
Only part of this genome's gene assignments is listed here.

Genes:
* folA (RQP59_03910): dihydrofolate reductase [K00287; EC 1.5.1.3]
* mmuM (RQP59_04960): homocysteine S-methyltransferase [K00547; EC 2.1.1.10]
* metH (RQP59_01205): 5-methyltetrahydrofolate--homocysteine methyltransferase [K00548; EC 2.1.1.13]
* thyA (RQP59_18945): thymidylate synthase [K00560; EC 2.1.1.45]
* glyA (RQP59_17700): glycine hydroxymethyltransferase [K00600; EC 2.1.2.1]

The pathway described above: Folate transport and metabolism - Enterobacter chuandaensis
KEGG pathway echu04981
Class: Organismal Systems > Digestive system
